# Toll-like receptor signaling pathway - Patiria miniata (bat star)
KEGG pathway pmin04620
Organism: Patiria miniata (bat star) (Eukaryotes > Animals > other Deuterostomes > Echinoderms)
Derived from the reference map by orthology, which does not show that the pathway is active here.
Only part of this genome's gene assignments is listed here.
Class: Organismal Systems > Immune system

Specific families of pattern recognition receptors are responsible for detecting microbial pathogens and generating innate immune responses. Toll-like receptors (TLRs) are membrane-bound receptors identified as homologs of Toll in Drosophila. Mammalian TLRs are expressed on innate immune cells, such as macrophages and dendritic cells, and respond to the membrane components of Gram-positive or Gram-negative bacteria. Pathogen recognition by TLRs provokes rapid activation of innate immunity by inducing production of proinflammatory cytokines and upregulation of costimulatory molecules. TLR signaling pathways are separated into two groups: a MyD88-dependent pathway that leads to the production of proinflammatory cytokines with quick activation of NF-{kappa}B and MAPK, and a MyD88-independent pathway associated with the induction of IFN-beta and IFN-inducible genes, and maturation of dendritic cells with slow activation of NF-{kappa}B and MAPK.

Interactions and regulation (reference wiring, genes placed by orthology)
Key: -> activation, -| inhibition, => induced expression, =| repressed expression, --- binding, -+- dissociation, ..> indirect effect, -/- lost interaction, ... state change.
119737065 [MAP2K4]/119721062 [MAP2K7] phosphorylates 119731722 [JNK]

Genes
119722514: phosphoinositide-3-kinase regulatory subunit alpha/beta/delta [K02649]
119730216: mitogen-activated protein kinase 1/3 [K04371; EC 2.7.11.24]
119737065: mitogen-activated protein kinase kinase 4 [K04430; EC 2.7.12.2]
119721062: mitogen-activated protein kinase kinase 7 [K04431; EC 2.7.12.2]
119731722: mitogen-activated protein kinase 8/9/10 (c-Jun N-terminal kinase) [K04440; EC 2.7.11.24]
119722999: p38 MAP kinase [K04441; EC 2.7.11.24]
irak4 (119738018): interleukin-1 receptor-associated kinase 4 [K04733; EC 2.7.11.1]
